GMP biosynthesis in Niastella yeongjuensis

Class: Purine metabolism. Proteins placed by automatic annotation (unreviewed entries).

Sub-pathway: GMP from XMP (L-Gln route)
Step 1 of 1: GMP synthase (glutamine-hydrolyzing) (EC 6.3.5.2). Genes: guaA (A4H97_27440, A0A1V9EZ53)
  XMP + L-glutamine + ATP + H2O = GMP + L-glutamate + AMP + diphosphate + 2 H(+) [RHEA:11680]
